Fatty acid activation in Bradyrhizobium erythrophlei GAS138
Subsystem of EMBL GEMs Bradyrhizobium erythrophlei GAS138, a genome-scale metabolic model of Bradyrhizobium erythrophlei GAS138. It holds 6 reactions and 4 genes.
The model file names no subsystems; reactions are grouped by the subsystem or pathway that their identifiers have in BiGG, VMH, KEGG or MetaCyc, so a group may be only a fragment of its pathway.

1. Fatty acid  CoA ligase  hexadecanoate (FACOAL160), EC 6.2.1.3
   ATP + Coenzyme A + Hexadecanoate (n-C16:0) -> AMP + Palmitoyl-CoA (n-C16:0CoA) + Diphosphate  (cytosol)
   Genes: WP_079604532.1 or WP_079605655.1 or WP_079606448.1 or WP_079607486.1

2. Fatty acid  CoA ligase  hexadecenoate (FACOAL161)
   ATP + Coenzyme A + Hexadecenoate (n-C16:1) -> AMP + Hexadecenoyl-CoA (n-C16:1CoA) + Diphosphate  (cytosol)
   Genes: WP_079604532.1 or WP_079605655.1 or WP_079606448.1 or WP_079607486.1

3. Fatty acid  CoA ligase  octadecanoate (FACOAL180), EC 6.2.1.3
   ATP + Coenzyme A + Octadecanoate (n-C18:0) -> AMP + Diphosphate + Stearoyl-CoA (n-C18:0CoA)  (cytosol)
   Genes: WP_079607486.1

4. Fatty acid  CoA ligase  octadecenoate (FACOAL181)
   ATP + Coenzyme A + Octadecenoate (n-C18:1) -> AMP + Octadecenoyl-CoA (n-C18:1CoA) + Diphosphate  (cytosol)
   Genes: WP_079604532.1 or WP_079605655.1 or WP_079606448.1 or WP_079607486.1

5. Fatty-acid--CoA ligase (FACOAL200)
   ATP + Coenzyme A + Arachidic acid -> AMP + Diphosphate + Arachidyl coenzyme A  (cytosol)
   Genes: WP_079607486.1

6. Fatty-acid--CoA ligase (octanoate) (FACOAL80), EC 6.2.1.3
   ATP + Coenzyme A + Octanoate (n-C8:0) -> AMP + Octanoyl-CoA (n-C8:0CoA) + Diphosphate  (cytosol)
   Genes: WP_079607486.1